Organism: Homo sapiens
Evidence: text mining, prediction, high-throughput screens or automatic expansion of pathway diagrams; not curated as such by hand

Text-mined or predicted regulation:
Transcription factors without a cited paper, each regulates transcription of [this gene product]: CTCF [PAZAR, DoRothEA confidence D]

Target: TRBV11-2
Identifier: A0A584
Protein name: T cell receptor beta variable 11-2